One subsystem of AGORA2 Bacillus andreraoultii KW 12, a genome-scale metabolic model of Bacillus andreraoultii KW 12, version 2.01: 8 reactions and 9 genes.

reaction | equation | compartment | EC | gene rule | PMID
acetyl-CoA C-acyltransferase (butanoyl-CoA) (r) | Acetyl-CoA + Butanoyl-CoA <-> 3-Oxohexanoyl-CoA + CoA | cytosol | 2.3.1.16 | BN1078_RS06715 or (BN1078_RS09120 or BN1078_RS18765 or BN1078_RS10295 or BN1078_RS10330 or BN1078_RS18660) or (BN1078_RS18660 or BN1078_RS10330 or BN1078_RS18765 or BN1078_RS10295 or BN1078_RS09120) | -
acetyl-CoA C-acyltransferase (hexanoyl-CoA) (r) | Acetyl-CoA + Hexanoyl-CoA (n-C6:0CoA) <-> 3-Oxooctanoyl-CoA + CoA | cytosol | 2.3.1.16 | BN1078_RS06715 or (BN1078_RS09120 or BN1078_RS10295 or BN1078_RS18765 or BN1078_RS10330 or BN1078_RS18660) | -
acetyl-CoA C-acyltransferase (octanoyl-CoA) (r) | Acetyl-CoA + Octanoyl-CoA (n-C8:0CoA) <-> 3-Oxodecanoyl-CoA + CoA | cytosol | 2.3.1.16 | BN1078_RS06715 or (BN1078_RS10295 or BN1078_RS18765 or BN1078_RS09120 or BN1078_RS18660 or BN1078_RS10330) | -
acetyl-CoA C-acyltransferase (decanoyl-CoA) (r) | Acetyl-CoA + Decanoyl-CoA (n-C10:0CoA) <-> 3-Oxododecanoyl-CoA + CoA | cytosol | 2.3.1.16 | BN1078_RS06715 or (BN1078_RS10330 or BN1078_RS18660 or BN1078_RS09120 or BN1078_RS10295 or BN1078_RS18765) | -
acetyl-CoA C-acyltransferase (dodecanoyl-CoA) (r) | Acetyl-CoA + Dodecanoyl-CoA (n-C12:0CoA) <-> 3-Oxotetradecanoyl-CoA + CoA | cytosol | 2.3.1.16 | BN1078_RS06715 or (BN1078_RS18660 or BN1078_RS10330 or BN1078_RS10295 or BN1078_RS18765 or BN1078_RS09120) | -
acetyl-CoA C-acyltransferase (tetradecanoyl-CoA) (r) | Acetyl-CoA + Tetradecanoyl-CoA (n-C14:0CoA) <-> 3-oxopalmitoyl-CoA(4-) + CoA | cytosol | 2.3.1.16 | BN1078_RS06715 or (BN1078_RS18660 or BN1078_RS10330 or BN1078_RS18765 or BN1078_RS10295 or BN1078_RS09120) | -
Acetyl Coenzyme A Acp Transacylase | acyl carrier protein + Acetyl-CoA <-> Acetyl-ACP + CoA | cytosol | 2.3.1.38 | BN1078_RS17900 and BN1078_RS17895 | -
Malonyl Coenzyme A-Acp Transacylase | acyl carrier protein + Malonyl-CoA <-> CoA + Malonyl-[acyl-carrier protein] | cytosol | 2.3.1.85 | BN1078_RS16300 | -

Subsystem: Fatty acid oxidation